Oxidoreductases: acting on the CH-CH group of donors (EC 1.3) in the metabolic network rhea_NEIMB of Neisseria meningitidis serogroup B (strain ATCC BAA-335 / MC58)

- UDP-N-acetylmuramate dehydrogenase: UDP-N-acetyl-alpha-D-muramate + NADP(+) <=> NADPH + H(+) + UDP-N-acetyl-3-O-(1-carboxyvinyl)-alpha-D-glucosamine [generic compartment 1]. Genes: NMB0811. EC 1.3.1.98
- enoyl-[acyl-carrier-protein] reductase (NADH): a (2E)-enoyl-[ACP] + NADH <=> a 2,3-saturated acyl-[ACP] + NAD(+) [generic compartment 1]. Genes: NMB0336. EC 1.3.1.9
- dihydroorotate dehydrogenase (quinone): (S)-dihydroorotate + a quinone <=> orotate + a quinol [generic compartment 1]. Genes: NMB0221. EC 1.3.5.2
- tRNA-dihydrouridine(16/17) synthase [NAD(P)(+)]: 5,6-dihydrouridine(16) in tRNA + NADP(+) <=> uridine(16) in tRNA + NADPH [generic compartment 1]. Genes: NMB0999. EC 1.3.1.88
- tRNA-dihydrouridine(16/17) synthase [NAD(P)(+)]: 5,6-dihydrouridine(16) in tRNA + NAD(+) <=> uridine(16) in tRNA + NADH [generic compartment 1]. Genes: NMB0999. EC 1.3.1.88
- precorrin-2 dehydrogenase: NADH + 2 H(+) + sirohydrochlorin <=> NAD(+) + precorrin-2 [generic compartment 1]. Genes:  , . EC 1.3.1.76
